Dimethylallyl diphosphate biosynthesis in Odontophorus gujanensis

Class: Isoprenoid biosynthesis. Proteins placed by automatic annotation (unreviewed entries).

Sub-pathway: dimethylallyl diphosphate from isopentenyl diphosphate
Step 1 of 1: isopentenyl-diphosphate Delta-isomerase (EC 5.3.3.2). Genes: Idi1 (ODOGUJ_R12546, A0A7K9YDL9)
  isopentenyl diphosphate = dimethylallyl diphosphate [RHEA:23284]
